Propanoate metabolism - Christiangramia flava
KEGG pathway gfl00640
Organism: Christiangramia flava (Prokaryotes > Bacteria > Bacteroidota > Christiangramia)
Projected from a reference pathway through KEGG orthologs, so not all of it need apply to this organism.
Class: Metabolism > Carbohydrate metabolism

Propanoyl-CoA metabolism, propanoyl-CoA => succinyl-CoA (module M00741, partly present):
Step 1: Propanoyl-CoA => (S)-Methylmalonyl-CoA. ATP + Propanoyl-CoA + HCO3- <=> ADP + Orthophosphate + (S)-Methylmalonyl-CoA (R01859, EC 6.4.1.3). Catalysed by propionyl-CoA carboxylase beta subunit: GRFL_2863.
Step 2: (S)-Methylmalonyl-CoA <=> (R)-Methylmalonyl-CoA. (R)-Methylmalonyl-CoA <=> (S)-Methylmalonyl-CoA (R02765, EC 5.1.99.1). Catalysed by methylmalonyl-CoA/ethylmalonyl-CoA epimerase: GRFL_1422.
Step 3: (R)-Methylmalonyl-CoA <=> Succinyl-CoA (R00833, EC 5.4.99.2). Catalysed by methylmalonyl-CoA mutase: GRFL_2666, GRFL_2667.

Further reactions:
- (Z)-But-2-ene-1,2,3-tricarboxylate <=> (2S,3R)-3-Hydroxybutane-1,2,3-tricarboxylate. (2S,3R)-3-Hydroxybutane-1,2,3-tricarboxylate <=> (Z)-But-2-ene-1,2,3-tricarboxylate + H2O (R04425, EC 4.2.1.99). Catalysed by aconitate hydratase A / 2-methylisocitrate dehydratase: GRFL_0487.
- Propanoyl-CoA <=> Propionyladenylate. Propionyladenylate + CoA <=> AMP + Propanoyl-CoA (R00926, EC 6.2.1.1). Catalysed by acetyl-CoA synthetase: GRFL_0007.
- Propionyladenylate <=> Propanoate. ATP + Propanoate <=> Diphosphate + Propionyladenylate (R01354, EC 6.2.1.1). Catalysed by acetyl-CoA synthetase: GRFL_0007.
- Thiamin diphosphate + 2-Oxobutanoate => 2-(alpha-Hydroxypropyl)thiamine diphosphate. 2-Oxobutanoate + Thiamin diphosphate <=> 2-(alpha-Hydroxypropyl)thiamine diphosphate + CO2 (R10996, EC 1.2.4.4). Catalysed by 2-oxoisovalerate dehydrogenase E1 component: GRFL_3286.
- 2-(alpha-Hydroxypropyl)thiamine diphosphate + Enzyme N6-(lipoyl)lysine <=> Enzyme N6-(S-propyldihydrolipoyl)lysine + Thiamin diphosphate (R10997, EC 1.2.4.4). Catalysed by 2-oxoisovalerate dehydrogenase E1 component: GRFL_3286.
- Enzyme N6-(dihydrolipoyl)lysine => Enzyme N6-(lipoyl)lysine. Enzyme N6-(dihydrolipoyl)lysine + NAD+ <=> Enzyme N6-(lipoyl)lysine + NADH + H+ (R07618, EC 1.8.1.4). Catalysed by dihydrolipoyl dehydrogenase: GRFL_0226, GRFL_3427, GRFL_3601.
- Acetyl-CoA => Malonyl-CoA. ATP + Acetyl-CoA + HCO3- <=> ADP + Orthophosphate + Malonyl-CoA (R00742, EC 6.4.1.2). Catalysed by acetyl-CoA carboxylase, biotin carboxylase subunit: GRFL_1455; acetyl-CoA carboxylase carboxyl transferase subunit alpha: GRFL_0468; acetyl-CoA carboxylase carboxyl transferase subunit beta: GRFL_2196; acetyl-CoA carboxylase biotin carboxyl carrier protein: GRFL_1454.
- Succinate <=> Succinyl-CoA. ATP + Succinate + CoA <=> ADP + Orthophosphate + Succinyl-CoA (R00405, EC 6.2.1.5). Catalysed by succinyl-CoA synthetase alpha subunit: GRFL_3497; succinyl-CoA synthetase beta subunit: GRFL_2612.
- Glycerone phosphate => Methylglyoxal. Glycerone phosphate <=> Methylglyoxal + Orthophosphate (R01016, EC 4.2.3.3). Catalysed by methylglyoxal synthase: GRFL_3313.
- (S)-Lactaldehyde <=> Methylglyoxal. (S)-Lactaldehyde + NADP+ <=> Methylglyoxal + NADPH + H+ (R02260, EC 1.1.1.283). Catalysed by methylglyoxal/glyoxal reductase: GRFL_2730.

Compounds on the reference map, across all species:
Acetyl-CoA; Succinate; Thiamin diphosphate; Malonyl-CoA; Succinyl-CoA; beta-Alanine; Propanoyl-CoA; 2-Oxobutanoate; Glycerone phosphate; Propanoate; (S)-Lactate; 3-Oxopropanoate; (S)-Lactaldehyde; Propanal; Acrylic acid; Methylglyoxal; Propane-1,2-diol; (S)-Methylmalonyl-CoA; Propynoate; Lactoyl-CoA; Propenoyl-CoA; 3-Hydroxypropanoate; (R)-Methylmalonyl-CoA; Methylmalonate; 2-Methylcitrate; beta-Alanyl-CoA; Propanoyl phosphate; (Z)-But-2-ene-1,2,3-tricarboxylate; (2S,3R)-3-Hydroxybutane-1,2,3-tricarboxylate; Hydroxyacetone; 3-Hydroxypropionyl-CoA; Propane-1-ol; Propionyladenylate; 2-Hydroxybutanoic acid; 3-Oxopropionyl-CoA; (S)-Methylmalonate semialdehyde; Enzyme N6-(lipoyl)lysine; Enzyme N6-(dihydrolipoyl)lysine; 2-(alpha-Hydroxypropyl)thiamine diphosphate; Enzyme N6-(S-propyldihydrolipoyl)lysine; 2-Methyl-trans-aconitate

Related pathways:
- Glycolysis / Gluconeogenesis; Citrate cycle (TCA cycle); Glycine, serine and threonine metabolism; Cysteine and methionine metabolism; Valine, leucine and isoleucine degradation; beta-Alanine metabolism; Pyruvate metabolism; C5-Branched dibasic acid metabolism; Pantothenate and CoA biosynthesis
